A KEGG organism pathway
Organism: Arsenophonus sp. aPb (Prokaryotes > Bacteria > Enterobacteria > Arsenophonus)
The steps and any description are KEGG's general ones. This genome's genes are matched to them by orthology.
Only part of this genome's gene assignments is listed here.

Reaction sequence 1:
(1) L-Glutamate => gamma-L-Glutamyl-L-cysteine. ATP + L-Glutamate + L-Cysteine <=> ADP + Orthophosphate + gamma-L-Glutamyl-L-cysteine (R00894, EC 6.3.2.2). Catalysed by glutamate---cysteine ligase: gshA (QE177_03890).
(2) gamma-L-Glutamyl-L-cysteine => Glutathione. ATP + gamma-L-Glutamyl-L-cysteine + Glycine <=> ADP + Orthophosphate + Glutathione (R00497, EC 6.3.2.3). Catalysed by glutathione synthase: gshB (QE177_03695).

Further reactions:
- NADPH + Glutathione disulfide => NADP+ + Glutathione. 2 Glutathione + NADP+ <=> Glutathione disulfide + NADPH + H+ (R00115, EC 1.8.1.7). Catalysed by glutathione reductase (NADPH): gorA (QE177_13845).
- Cys-Gly => Glycine + L-Cysteine. Cys-Gly + H2O <=> L-Cysteine + Glycine (R00899, EC 3.4.11.1, 3.4.11.2, 3.4.11.23, 3.4.13.-). Catalysed by leucyl aminopeptidase: pepA (QE177_01500); aminopeptidase N: pepN (QE177_05335); dipeptidase D: QE177_03810; PepB aminopeptidase: pepB (QE177_09745).
- RX + Glutathione => R-S-Glutathione. RX + Glutathione <=> Halide + R-S-Glutathione (R03522, EC 2.5.1.18). Catalysed by glutathione S-transferase: gstA (QE177_07545).
- R-S-Cysteinylglycine => S-Substituted L-cysteine + Glycine. R-S-Cysteinylglycine + H2O <=> S-Substituted L-cysteine + Glycine (R04951, EC 3.4.11.1, 3.4.11.2, 3.4.11.23, 3.4.13.-). Catalysed by leucyl aminopeptidase: pepA; aminopeptidase N: pepN; dipeptidase D: QE177_03810; PepB aminopeptidase: pepB.
- NADP+ => NADPH. Isocitrate + NADP+ <=> 2-Oxoglutarate + CO2 + NADPH + H+ (R00267, EC 1.1.1.42). Catalysed by isocitrate dehydrogenase: icd (QE177_08530).
- NADP+ => NADPH. 6-Phospho-D-gluconate + NADP+ <=> D-Ribulose 5-phosphate + CO2 + NADPH + H+ (R01528, EC 1.1.1.44). Catalysed by 6-phosphogluconate dehydrogenase: gndA (QE177_06105).
- NADP+ => NADPH. beta-D-Glucose 6-phosphate + NADP+ <=> D-Glucono-1,5-lactone 6-phosphate + NADPH + H+ (R02736, EC 1.1.1.363, 1.1.1.49). Catalysed by glucose-6-phosphate 1-dehydrogenase: zwf (QE177_06750).
- L-Ornithine => Putrescine. L-Ornithine <=> Putrescine + CO2 (R00670, EC 4.1.1.17). Catalysed by ornithine decarboxylase: speF (QE177_02990).
- Putrescine => Spermidine. S-Adenosylmethioninamine + Putrescine <=> 5'-Methylthioadenosine + Spermidine (R01920, EC 2.5.1.16). Catalysed by spermidine synthase: speE (QE177_03080).
- Cadaverine => Aminopropylcadaverine. S-Adenosylmethioninamine + Cadaverine <=> 5'-Methylthioadenosine + Aminopropylcadaverine (R08359, EC 2.5.1.16). Catalysed by spermidine synthase: speE.

Name of this pathway: Glutathione metabolism - Arsenophonus sp. aPb
KEGG pathway arse00480
Class: Metabolism > Metabolism of other amino acids

Modules complete in this genome:
- Glutathione biosynthesis, glutamate => glutathione (M00118)
